Arginine biosynthesis in Labilithrix luteola DSM 27648

Genome GCF_001263205.1 (Myxococcota); 11 of 12 orthologous groups present.

- ArgA, N-acetylglutamate synthase (COG1246; EC 2.3.1.1): AKJ09_RS04525 (WP_146645945.1, 154 aa), AKJ09_RS07060 (WP_146646423.1, 321 aa), AKJ09_RS15905 (WP_146648052.1, 150 aa)
- ArgB, N-acetylglutamate kinase (COG0548; EC 2.7.2.8): AKJ09_RS37370 (WP_275936681.1, 273 aa)
- ArgC, N-acetyl-gamma-glutamylphosphate reductase (COG0002; EC 1.2.1.38): AKJ09_RS26755 (WP_146650544.1, 311 aa), AKJ09_RS37375 (WP_146652625.1, 354 aa)
- ArgD, Acetylornithine aminotransferase (COG0160; EC 2.6.1.11): AKJ09_RS23845 (WP_146649510.1, 434 aa), AKJ09_RS28435 (WP_146651007.1, 444 aa), AKJ09_RS32990 (WP_205633873.1, 454 aa), AKJ09_RS40660 (WP_146653214.1, 444 aa)
- ArgD, Acetylornithine aminotransferase (COG4992; EC 2.6.1.11;EC 2.6.1.17): AKJ09_RS03905 (WP_146645833.1, 439 aa), AKJ09_RS05670 (WP_240488399.1, 407 aa)
- ArgE, Acetylornithine deacetylase (COG0624; EC 3.5.1.16): AKJ09_RS01925 (WP_146645464.1, 462 aa), AKJ09_RS09625 (WP_169927407.1, 360 aa), AKJ09_RS17195 (WP_146648294.1, 478 aa), AKJ09_RS37385 (WP_146652627.1, 387 aa), AKJ09_RS47115 (WP_146654413.1, 366 aa), AKJ09_RS48125 (WP_146654597.1, 426 aa)
- CarA, Carbamoylphosphate synthase small subunit (COG0505; EC 6.3.5.5): AKJ09_RS40185 (WP_146653125.1, 383 aa)
- CarB, Carbamoylphosphate synthase large subunit (COG0458; EC 6.3.5.5): AKJ09_RS26750 (WP_146650542.1, 1077 aa), AKJ09_RS48895 (WP_146654739.1, 407 aa), AKJ09_RS52240 (WP_146655355.1, 1108 aa)
- ArgF, Ornithine carbamoyltransferase (COG0078; EC 2.1.3.3): AKJ09_RS26765 (WP_146650548.1, 350 aa)
- ArgG, Argininosuccinate synthase (COG0137; EC 6.3.4.5): AKJ09_RS39305 (WP_146652968.1, 446 aa)
- ArgH, Argininosuccinate lyase (COG0165; EC 4.3.2.1): AKJ09_RS13810 (WP_146647670.1, 493 aa)
Not found in this genome: ArgJ (COG1364)
